Glycosylphosphatidylinositol-anchor biosynthesis in Accipiter nisus

Class: Glycolipid biosynthesis. Proteins placed by automatic annotation (unreviewed entries).

Member: N-acetylglucosaminylphosphatidylinositol deacetylase (EC 3.5.1.89). Genes: ENSANIG00000012567.1 (A0A8B9RYM2)
  a 6-(N-acetyl-alpha-D-glucosaminyl)-1-(1,2-diacyl-sn-glycero-3-phospho)-1D-myo-inositol + H2O = a 6-(alpha-D-glucosaminyl)-1-(1,2-diacyl-sn-glycero-3-phospho)-1D-myo-inositol + acetate [RHEA:11660]
Member: phosphatidylinositol N-acetylglucosaminyltransferase (EC 2.4.1.198). Genes: ENSANIG00000006936.1 (A0A8B9RTW8)
  a 1,2-diacyl-sn-glycero-3-phospho-(1D-myo-inositol) + UDP-N-acetyl-alpha-D-glucosamine = a 6-(N-acetyl-alpha-D-glucosaminyl)-1-(1,2-diacyl-sn-glycero-3-phospho)-1D-myo-inositol + UDP + H(+) [RHEA:14789]
Other members. Genes: ENSANIG00000001736.1 (A0A8B9M4A8), ENSANIG00000002652.1 (A0A8B9M8V1), ENSANIG00000006105.1 (A0A8B9MH23), ENSANIG00000008293.1 (A0A8B9MPR4), ENSANIG00000009032.1 (A0A8B9MSL7), ENSANIG00000007267.1 (A0A8B9MW22), ENSANIG00000011634.1 (A0A8B9N5A6), ENSANIG00000012641.1 (A0A8B9N867), ENSANIG00000010815.1 (A0A8B9N9G9), ENSANIG00000014488.1 (A0A8B9ND63), ENSANIG00000015787.1 (A0A8B9NFR1), ENSANIG00000013003.1 (A0A8B9NHG8), ENSANIG00000012606.1 (A0A8B9RYN2)
